DNA replication in Xenorhabdus stockiae

Class: Genetic information processing. Proteins placed by automatic annotation (unreviewed entries).

Member: ribonucleoside-diphosphate reductase (EC 1.17.4.1). Genes: Xsto_00012 (A0A2D0KWN7)
  a 2'-deoxyribonucleoside 5'-diphosphate + [thioredoxin]-disulfide + H2O = a ribonucleoside 5'-diphosphate + [thioredoxin]-dithiol [RHEA:23252]
Other members. Genes: Xsto_00011 (A0A2D0KWA8)
